Vitamin B12 metabolism in Aeromonas bestiarum
Subsystem of Aeromonas_bestiarum_S11_bc11_testmultiplegenomes (TheMEMOLab/SalmonMicrobialGenomeAtlas_SMGA), a genome-scale metabolic model of Aeromonas bestiarum. It holds 13 reactions and 8 genes.

1. Cobinamide adenyltransferase, EC 2.5.1.17
   ATP + Cobinamide + proton <-> Adenosyl cobinamide + triphosphate(5-)  (cytosol)
   Genes: Aeromonas_bestiarum_S11_bc11__testmultiplegenomes.RAST.CDS.542 or Aeromonas_bestiarum_S11_bc11__testmultiplegenomes.RAST.CDS.2188

2. Adenosyl cobinamide kinase, EC 2.7.1.156
   Adenosyl cobinamide + ATP -> Adenosyl cobinamide phosphate + ADP + proton  (cytosol)

3. Adenosyl cobinamide phosphate guanyltransferase, EC 2.7.7.62
   Adenosyl cobinamide phosphate + GTP + proton -> Adenosine-GDP-cobinamide + Diphosphate  (cytosol)

4. Adenosylcobalamin 5-phosphate synthase, EC 2.7.8.26
   Adenosine-GDP-cobinamide + N1-(alpha-D-ribosyl)-5,6-dimethylbenzimidazole -> Adenosylcobalamin + GMP + proton  (cytosol)

5. cob(I)alamin adenosyltransferase, EC 2.5.1.17
   ATP + Cob(I)alamin + proton <-> Adenosylcobalamin + triphosphate(5-)  (cytosol)
   Genes: Aeromonas_bestiarum_S11_bc11__testmultiplegenomes.RAST.CDS.542 or Aeromonas_bestiarum_S11_bc11__testmultiplegenomes.RAST.CDS.2188

6. Oxygen Independent coproporphyrinogen-III oxidase, EC 1.3.98.3, 1.3.99.22
   2 S-Adenosyl-L-methionine + Coproporphyrinogen III -> 2 Carbon dioxide + 2 5-Deoxyadenosine + 2 L-methionine + Protoporphyrinogen IX  (cytosol)
   Genes: Aeromonas_bestiarum_S11_bc11__testmultiplegenomes.RAST.CDS.179

7. protoporphyrinogen oxidase (anaerobic), EC 1.3.3.4
   3 Fumarate + Protoporphyrinogen IX -> Protoporphyrin + 3 Succinate  (cytosol)
   Genes: Aeromonas_bestiarum_S11_bc11__testmultiplegenomes.RAST.CDS.298

8. cob(I)yrinic acid a,c-diamide adenosyltransferase, EC 2.5.1.17
   ATP + Cob(I)yrinate a,c diamide + proton -> Adenosyl cobyrinate diamide + triphosphate(5-)  (cytosol)
   Genes: Aeromonas_bestiarum_S11_bc11__testmultiplegenomes.RAST.CDS.542 or Aeromonas_bestiarum_S11_bc11__testmultiplegenomes.RAST.CDS.2188

9. alpha-ribazole 5-phosphate phosphatase, EC 3.1.3.73
   N1-(5-Phospho-alpha-D-ribosyl)-5,6-dimethylbenzimidazole + Water -> hydrogenphosphate + N1-(alpha-D-ribosyl)-5,6-dimethylbenzimidazole  (cytosol)

10. S adenosyl L methionine uroporphyrinogen III C methyltransferase
   S-Adenosyl-L-methionine + Uroporphyrinogen III <-> S-Adenosyl-L-homocysteine + proton + Precorrin 1  (cytosol)
   Genes: Aeromonas_bestiarum_S11_bc11__testmultiplegenomes.RAST.CDS.2908 or Aeromonas_bestiarum_S11_bc11__testmultiplegenomes.RAST.CDS.3966 or Aeromonas_bestiarum_S11_bc11__testmultiplegenomes.RAST.CDS.572 or Aeromonas_bestiarum_S11_bc11__testmultiplegenomes.RAST.CDS.4101

11. S adenosyl L methionine precorrin 1 C methyltransferase
   S-Adenosyl-L-methionine + Precorrin 1 <-> S-Adenosyl-L-homocysteine + dihydrosirohydrochlorin  (cytosol)
   Genes: Aeromonas_bestiarum_S11_bc11__testmultiplegenomes.RAST.CDS.4101 or Aeromonas_bestiarum_S11_bc11__testmultiplegenomes.RAST.CDS.572 or Aeromonas_bestiarum_S11_bc11__testmultiplegenomes.RAST.CDS.2908 or Aeromonas_bestiarum_S11_bc11__testmultiplegenomes.RAST.CDS.3966

12. sirohydrochlorin dehydrogenase (NAD), EC 1.3.1.76
   dihydrosirohydrochlorin + Nicotinamide adenine dinucleotide -> proton + Nicotinamide adenine dinucleotide - reduced + sirohydrochlorin  (cytosol)
   Genes: Aeromonas_bestiarum_S11_bc11__testmultiplegenomes.RAST.CDS.2908 or Aeromonas_bestiarum_S11_bc11__testmultiplegenomes.RAST.CDS.572 or Aeromonas_bestiarum_S11_bc11__testmultiplegenomes.RAST.CDS.4101

13. sirohydrochlorin ferrochelatase, EC 4.99.1.4
   Fe2+ + sirohydrochlorin -> 3 proton + Siroheme  (cytosol)
   Genes: Aeromonas_bestiarum_S11_bc11__testmultiplegenomes.RAST.CDS.572 or Aeromonas_bestiarum_S11_bc11__testmultiplegenomes.RAST.CDS.4101 or Aeromonas_bestiarum_S11_bc11__testmultiplegenomes.RAST.CDS.2908

Genes: Aeromonas_bestiarum_S11_bc11__testmultiplegenomes.RAST.CDS.542, Aeromonas_bestiarum_S11_bc11__testmultiplegenomes.RAST.CDS.2188, Aeromonas_bestiarum_S11_bc11__testmultiplegenomes.RAST.CDS.179, Aeromonas_bestiarum_S11_bc11__testmultiplegenomes.RAST.CDS.4101, Aeromonas_bestiarum_S11_bc11__testmultiplegenomes.RAST.CDS.572, Aeromonas_bestiarum_S11_bc11__testmultiplegenomes.RAST.CDS.2908, Aeromonas_bestiarum_S11_bc11__testmultiplegenomes.RAST.CDS.3966, Aeromonas_bestiarum_S11_bc11__testmultiplegenomes.RAST.CDS.298